A KEGG organism pathway
Organism: Haloplanus ruber MBLA0145
Projected from a reference pathway through KEGG orthologs, so not all of it need apply to this organism.
Only part of this genome's gene assignments is listed here.

Reactions:
* Succinate => Succinyl-CoA. ATP + Succinate + CoA <=> ADP + Orthophosphate + Succinyl-CoA (R00405, EC 6.2.1.5). Catalysed by succinyl-CoA synthetase alpha subunit: sucD (ACOZ4L_00010); succinyl-CoA synthetase beta subunit: sucC (ACOZ4L_00005).

This pathway is Carbon fixation pathways in prokaryotes - Haloplanus ruber MBLA0145.
KEGG pathway hrl00720
Class: Metabolism > Energy metabolism

Carbon fixation is an important pathway for autotrophs living in various environments. Plants and cyanobacteria fix CO2 as organic compounds using solar energy mainly by the reductive pentose phosphate cycle (also called Calvin cycle, Calvin-Benson cycle, or Calvin-Benson-Bassham cycle). There are, at least, five additional carbon fixation pathways known to exist in autotrophic bacteria and archaea, which differ in reducing compounds, energy source, and oxygen sensitivity of enzymes. (i) The reductive citric acid cycle (Arnon-Buchanan cycle) is found in microaerophiles and anaerobes, such as green sulfur bacteria. In one complete turn of this cycle, four molecules of CO2 are fixed by the enzymes that are sensitive to oxygen, resulting in the production of one molecule of oxaloacetate, which is itself an intermediate of the cycle. (ii) The reductive acetyl-CoA pathway (Wood-Ljungdahl pathway) is found in strictly anaerobic bacteria and archaea (Proteobacteria, Planctomycetes, Spirochaetes, and Euryarchaeota), some of which are methane-forming. A bifunctional enzyme, carbon monoxide dehydrogenase/acetyl-CoA synthase, catalyzes the reactions from CO2 to CO and from CO2 to a methyl group, and then to generate acetyl-CoA. (iii) The 3-hydroxypropionate bicycle is found in some green non-sulphur bacteria of the family Chloroflexaceae. In one complete turn of this bicycle, three molecules of bicarbonate are converted into one molecule of pyruvate. In addition, this bicycle provides the secondary benefit of useful intermediates for biosynthesis: acetyl-CoA, glyoxylate, and succinyl-CoA. (iv) The hydroxypropionate-hydroxybutyrate cycle is found in aerobic Crenarchaeota, Acidianus, Metallosphaera, and Sulfolobales. Some of the intermediates and the carboxylation reactions are the same as in the 3-hydroxypropionate bicycle. One complete turn of this cycle generates two molecules of acetyl-CoA, one of which is reutilized in the the cycle and the other is removed for cell material biosynthesis. (v) The dicarboxylate-hydroxybutyrate cycle was named after its intermediates: succinate (a kind of dicarboxylate) and hydroxybutyrate. This cycle has been found only in Ignicoccus hospitals, a strictly anaerobic hyperthermophilic archaea. Recent genome study suggests that this cycle may exist in Desulfurococcales (to which Ignicoccus belongs) and Thermoproteales (a taxon close to the origin of archaea). The first half of the cycle, from acetyl-CoA to succinate-CoA, corresponds to the reductive citric acid cycle and the latter half of the cycle, from succinate-CoA to two molecules of acetyl-CoA, corresponds to the hydroxypropionate-hydroxybutyrate cycle.
